A KEGG organism pathway
Organism: Neodiprion fabricii (Eukaryotes > Animals > Insects > Hymenoptera)
Projected from a reference pathway through KEGG orthologs, so not all of it need apply to this organism.

Reaction sequence 1:
(1) GDP-mannose => GDP-4-dehydro-6-deoxy-D-mannose. GDP-mannose <=> GDP-4-dehydro-6-deoxy-D-mannose + H2O (R00888, EC 4.2.1.47). Catalysed by GDPmannose 4,6-dehydratase: Gmd (124178762).
(2) GDP-4-dehydro-6-deoxy-D-mannose => GDP-L-fucose. GDP-L-fucose + NADP+ <=> GDP-4-dehydro-6-deoxy-D-mannose + NADPH + H+ (R05692, EC 1.1.1.271). Catalysed by GDP-L-fucose synthase: Gmer (124180022).

Further reactions:
* UDP-glucose => UDP-glucuronate. UDP-glucose + H2O + 2 NAD+ <=> UDP-glucuronate + 2 NADH + 2 H+ (R00286, EC 1.1.1.22). Catalysed by UDPglucose 6-dehydrogenase: sgl (124176221).
* N-Acetylneuraminate 9-phosphate => N-Acetylneuraminate. N-Acetylneuraminate 9-phosphate + H2O <=> N-Acetylneuraminate + Orthophosphate (R01805, EC 3.1.3.29). Catalysed by N-acylneuraminate-9-phosphatase: 124186607.
* D-Mannose 1-phosphate <=> GDP-mannose. GTP + D-Mannose 1-phosphate <=> Diphosphate + GDP-mannose (R00885, EC 2.7.7.13). Catalysed by mannose-1-phosphate guanylyltransferase: Gmppa (124179042), Gmppb (124181691).
* Ferricytochrome b5 => Ferrocytochrome b5. NADH + 2 Ferricytochrome b5 <=> NAD+ + 2 Ferrocytochrome b5 + H+ (R00100, EC 1.6.2.2). Catalysed by cytochrome-b5 reductase: 124180209, 124185210, 124187702.
* N-Acetylneuraminate => N-Acetyl-D-mannosamine. N-Acetylneuraminate <=> N-Acetyl-D-mannosamine + Pyruvate (R01811, EC 4.1.3.3). Catalysed by N-acetylneuraminate lyase: 124180154.
* D-Glucose 1-phosphate <=> UDP-glucose. UTP + D-Glucose 1-phosphate <=> Diphosphate + UDP-glucose (R00289, EC 2.7.7.9). Catalysed by UTP--glucose-1-phosphate uridylyltransferase: UGP (124181558).
* N-Acetyl-alpha-D-glucosamine 1-phosphate => UDP-N-acetyl-alpha-D-glucosamine. UTP + N-Acetyl-alpha-D-glucosamine 1-phosphate <=> Diphosphate + UDP-N-acetyl-alpha-D-glucosamine (R00416, EC 2.7.7.23). Catalysed by UDP-N-acetylglucosamine/UDP-N-acetylgalactosamine diphosphorylase: mmy (124180569).

Name of this pathway: O-Antigen nucleotide sugar biosynthesis - Neodiprion fabricii
KEGG pathway nfb00541
Class: Metabolism > Glycan biosynthesis and metabolism

Modules complete in this genome:
* GDP-L-Fuc biosynthesis, GDP-Man => GDP-L-Fuc (M01016)
